Afu_draft (panAsp-GEM): Fructose and mannose metabolism
Organism: Aspergillus fumigatus
27 reactions and 51 genes.
The model file names no subsystems; reactions are grouped by the subsystem or pathway that their identifiers have in BiGG, VMH, KEGG or MetaCyc, so a group may be only a fragment of its pathway.

1. D-mannose aldose-ketose-isomerase (R1452), EC 5.3.1.7
   D-Mannose <-> D-fructose  (cytoplasm)

2. ATP:D-glyceraldehyde 3-phosphotransferase (R1456), EC 2.7.1.28
   ATP + D-glyceraldehyde -> ADP + D-glyceraldehyde 3-phosphate  (cytoplasm)
   Genes: cluster_4383

3. [1,4-(N-Acetyl-beta-D-glucosaminyl)]n glycanohydrolase (R99), EC 3.2.1.14
   chitin -> 2-Acetamido-2-deoxy-D-glucose  (extracellular)
   Genes: cluster_1072 or cluster_11035 or cluster_1555 or cluster_1761 or cluster_1906 or cluster_3498 or cluster_540 or cluster_601 or cluster_7789 or cluster_7872 or cluster_866 or cluster_875 or cluster_8894

4. ITP:D-mannose 6-phosphotransferase (R1459), EC 2.7.1.1
   ITP + D-Mannose -> IDP + D-mannose 6-phosphate  (cytoplasm)
   Genes: cluster_5482 or cluster_5892 or cluster_5952 or cluster_6824 or cluster_7117 or cluster_7290

5. ITP:D-mannose 6-phosphotransferase (R1460), EC 2.7.1.1
   ITP + D-Mannose -> IDP + D-mannose 6-phosphate  (mitochondrion)
   Genes: cluster_5482 or cluster_5892 or cluster_5952 or cluster_6824 or cluster_7117 or cluster_7290

6. dATP:D-mannose 6-phosphotransferase (R1461), EC 2.7.1.1
   D-Mannose + dATP -> dADP + D-mannose 6-phosphate  (cytoplasm)
   Genes: cluster_5482 or cluster_5892 or cluster_5952 or cluster_6824 or cluster_7117 or cluster_7290

7. dATP:D-mannose 6-phosphotransferase (R1462), EC 2.7.1.1
   dATP + D-Mannose -> dADP + D-mannose 6-phosphate  (mitochondrion)
   Genes: cluster_5482 or cluster_5892 or cluster_5952 or cluster_6824 or cluster_7117 or cluster_7290

8. formamide hydro-lyase (cyanide-forming) (R382), EC 4.2.1.66
   H2O + CN- -> formamide  (nucleus)
   Genes: cluster_10344

9. formamide hydro-lyase (cyanide-forming) (R383), EC 4.2.1.66
   H2O + CN- -> formamide  (cytoplasm)
   Genes: cluster_10344

10. D-Glucitol:NADP+ 1-oxidoreductase (R1463), EC 1.1.1.21
   NADP(+) + D-Sorbitol <-> NADPH + alpha-D-glucose  (cytoplasm)

11. beta-D-glucosaminide glucosaminohydrolase (R105), EC 3.2.1.165
   3 D-glucosamine <-> 2 H2O + D-Glucosaminide  (cytoplasm)
   Genes: cluster_1936

12. L-rhamno-1,4-lactone lactonohydrolase (R1468), EC 3.1.1.65
   H2O + L-rhamnono-1,4-lactone <-> L-rhamnonate  (cytoplasm)
   Genes: cluster_8083

13. L-Rhamnonate hydro-lyase (R1469), EC 4.2.1.90
   L-rhamnonate -> H2O + 2-keto-3-deoxy-L-rhamnonate  (mitochondrion)
   Genes: cluster_8446

14. R-nitrile:glutathione R-transferase (R872), EC 2.5.1.18
   glutathione + nitrile <-> hydrogen cyanide + R-S-Glutathione  (cytoplasm)
   Genes: cluster_12116 or cluster_12927 or cluster_14207 or cluster_14388 or cluster_1858

15. R-nitrile:glutathione R-transferase (R873), EC 2.5.1.18
   glutathione + nitrile <-> R-S-Glutathione + hydrogen cyanide  (mitochondrion)
   Genes: cluster_13315 or cluster_13873 or cluster_13994 or cluster_14482 or cluster_3637

16. 1,4-beta-D-Mannooligosaccharide mannohydrolase (R368), EC 3.2.1.25
   1,4-beta-D-Mannooligosaccharide <-> D-Mannose  (extracellular)
   Genes: cluster_1671 or cluster_2127

17. beta-D-mannan hydrolases (R1497), EC 3.2.1.25, 3.2.1.78
   H2O + 1,4-beta-D-mannan <-> D-Mannose + 2 B00001  (extracellular)
   Genes: cluster_1671 or cluster_7251 or cluster_7520

18. D-fructose 1-phosphate D-glyceraldehyde-3-phosphate-lyase (R1488), EC 4.1.2.13
   Glycerone phosphate + D-glyceraldehyde -> D-fructose 1-phosphate  (cytoplasm)
   Genes: cluster_12392 or cluster_8088

19. D-Glucitol:NAD+ 2-oxidoreductase (R1489), EC 1.1.1.14
   NAD(+) + D-Sorbitol -> NADH + D-fructose  (cytoplasm)
   Genes: cluster_10297 or cluster_8468 or cluster_8845 or cluster_9414 or cluster_9588

20. GTP:alpha-D-mannose-1-phosphate guanylyltransferase (R1492), EC 2.7.7.13
   D-mannose 1-phosphate + GTP -> diphosphate + GDP-mannose  (cytoplasm)
   Genes: cluster_6093 or cluster_7245

21. beta-D-Fructose 1,6-bisphosphate 1-phosphohydrolase (R1156), EC 3.1.3.11
   phosphate + beta-D-fructofuranose 6-phosphate -> H2O + beta-D-Fructose 1,6-bisphosphate  (cytoplasm)
   Genes: cluster_10389

22. ATP:D-fructose-6-phosphate 2-phosphotransferase (R1477), EC 2.7.1.105
   ATP + beta-D-fructofuranose 6-phosphate <-> ADP + beta-D-fructose 2,6-bisphosphate  (nucleus)
   Genes: cluster_2866 or cluster_559 or cluster_91

23. D-Fructose-2,6-bisphosphate 2-phosphohydrolase (R1480), EC 3.1.3.46
   H2O + beta-D-fructose 2,6-bisphosphate -> phosphate + beta-D-fructofuranose 6-phosphate  (nucleus)
   Genes: cluster_559 or cluster_91

24. ATP:D-fructose-6-phosphate 2-phosphotransferase (R1478), EC 2.7.1.105
   ATP + beta-D-fructofuranose 6-phosphate <-> ADP + beta-D-fructose 2,6-bisphosphate  (cytoplasm)
   Genes: cluster_2866 or cluster_559 or cluster_91

25. D-Fructose-2,6-bisphosphate 2-phosphohydrolase (R1481), EC 3.1.3.46
   H2O + beta-D-fructose 2,6-bisphosphate -> phosphate + beta-D-fructofuranose 6-phosphate  (cytoplasm)
   Genes: cluster_559 or cluster_91

26. ATP:D-fructose-6-phosphate 2-phosphotransferase (R1479), EC 2.7.1.105
   ATP + beta-D-fructofuranose 6-phosphate <-> ADP + beta-D-fructose 2,6-bisphosphate  (mitochondrion)
   Genes: cluster_2866 or cluster_559 or cluster_91

27. D-Fructose-2,6-bisphosphate 2-phosphohydrolase (R1482), EC 3.1.3.46
   H2O + beta-D-fructose 2,6-bisphosphate -> phosphate + beta-D-fructofuranose 6-phosphate  (mitochondrion)
   Genes: cluster_559 or cluster_91